Pathway: Biosynthesis of unsaturated fatty acids - Augochlora pura
KEGG pathway apur01040
Organism: Augochlora pura (Eukaryotes > Animals > Insects > Hymenoptera)
Derived from the reference map by orthology, which does not show that the pathway is active here.
Only part of this genome's gene assignments is listed here.
Class: Metabolism > Lipid metabolism

[beta-Oxidation, peroxisome, VLCFA (module M00861, partly present)]
Step 1: (6Z,9Z,12Z,15Z,18Z,21Z)-Tetracosahexaenoyl-CoA => (2E,6Z,9Z,12Z,15Z,18Z,21Z)-Tetracosaheptaenoyl-CoA. (6Z,9Z,12Z,15Z,18Z,21Z)-Tetracosahexaenoyl-CoA + Oxygen <=> (2E,6Z,9Z,12Z,15Z,18Z,21Z)-Tetracosaheptaenoyl-CoA + Hydrogen peroxide (R07934, EC 1.3.3.6). Catalysed by acyl-CoA oxidase: 144467997.
Step 2: (2E,6Z,9Z,12Z,15Z,18Z,21Z)-Tetracosaheptaenoyl-CoA => (3R,6Z,9Z,12Z,15Z,18Z,21Z)-3-Hydroxytetracosahexaenoyl-CoA. Reaction R07935.
Step 3: (3R,6Z,9Z,12Z,15Z,18Z,21Z)-3-Hydroxytetracosahexaenoyl-CoA => (6Z,9Z,12Z,15Z,18Z,21Z)-3-Oxotetracosahexaenoyl-CoA. Reaction R07936.
Step 4: (6Z,9Z,12Z,15Z,18Z,21Z)-3-Oxotetracosahexaenoyl-CoA => (4Z,7Z,10Z,13Z,16Z,19Z)-Docosahexaenoyl-CoA. (4Z,7Z,10Z,13Z,16Z,19Z)-Docosahexaenoyl-CoA + Acetyl-CoA <=> CoA + (6Z,9Z,12Z,15Z,18Z,21Z)-3-Oxotetracosahexaenoyl-CoA (R07937, EC 2.3.1.176). Catalysed by sterol carrier protein 2: Scpx (144472856).
Step 5: New starting compound: (6Z,9Z,12Z,15Z,18Z)-Tetracosapentaenoyl-CoA => (2E,6Z,9Z,12Z,15Z,18Z)-Tetracosahexaenoyl-CoA. (6Z,9Z,12Z,15Z,18Z)-Tetracosapentaenoyl-CoA + Oxygen <=> (2E,6Z,9Z,12Z,15Z,18Z)-Tetracosahexaenoyl-CoA + Hydrogen peroxide (R07950, EC 1.3.3.6). Catalysed by acyl-CoA oxidase: 144467997.
Step 6: (2E,6Z,9Z,12Z,15Z,18Z)-Tetracosahexaenoyl-CoA => (3R,6Z,9Z,12Z,15Z,18Z)-3-Hydroxytetracosapentaenoyl-CoA. Reaction R07951.
Step 7: (3R,6Z,9Z,12Z,15Z,18Z)-3-Hydroxytetracosapentaenoyl-CoA => (6Z,9Z,12Z,15Z,18Z)-3-Oxotetracosapentaenoyl-CoA. Reaction R07952.
Step 8: (6Z,9Z,12Z,15Z,18Z)-3-Oxotetracosapentaenoyl-CoA => (4Z,7Z,10Z,13Z,16Z)-Docosapentaenoyl-CoA. (4Z,7Z,10Z,13Z,16Z)-Docosapentaenoyl-CoA + Acetyl-CoA <=> CoA + (6Z,9Z,12Z,15Z,18Z)-3-Oxotetracosapentaenoyl-CoA (R07953, EC 2.3.1.176). Catalysed by sterol carrier protein 2: Scpx.

[Other genes on the map]
- 144476390: elongation of very long chain fatty acids protein 4 [K10249; EC 2.3.1.199]
